Pentose phosphate pathway in Rhodoferax saidenbachensis

Class: Carbohydrate degradation. Proteins placed by automatic annotation (unreviewed entries).

Sub-pathway: D-ribose 5-phosphate from D-ribulose 5-phosphate (non-oxidative stage)
Step 1 of 1: ribose-5-phosphate isomerase (EC 5.3.1.6). Genes: rpiA (RS694_11755, A0A1P8KAV2)
  aldehydo-D-ribose 5-phosphate = D-ribulose 5-phosphate [RHEA:14657]

Sub-pathway: D-glyceraldehyde 3-phosphate and beta-D-fructose 6-phosphate from D-ribose 5-phosphate and D-xylulose 5-phosphate (non-oxidative stage)
Step 2 of 3: transaldolase (EC 2.2.1.2). Genes: tal (RS694_04085, A0A1P8K711)
  D-sedoheptulose 7-phosphate + D-glyceraldehyde 3-phosphate = D-erythrose 4-phosphate + beta-D-fructose 6-phosphate [RHEA:17053]

Sub-pathway: D-ribulose 5-phosphate from D-glucose 6-phosphate (oxidative stage)
Step 1 of 3: glucose-6-phosphate dehydrogenase (NADP(+)) (EC 1.1.1.49); glucose-6-phosphate dehydrogenase [NAD(P)(+)] (EC 1.1.1.363). Genes: zwf (RS694_04080, A0A1P8K726)
  D-glucose 6-phosphate + NADP(+) = 6-phospho-D-glucono-1,5-lactone + NADPH + H(+) [RHEA:15841]
